# RNA processing > RNA modification > tRNA methylation > tRNA adenosine-methyltransferase (TRM13)

Organism: Erigeron canadensis
Source: MapMan bin assignment (PLAZA 5.0)

Genes assigned to this bin (1):
- ECA236G0789

Identifier: 16.5.7.12
Parent bin: RNA processing > RNA modification > tRNA methylation
